Organism: Rheinheimera riviphila. Proteins placed by automatic annotation (unreviewed entries).

Sub-pathway: menaquinol from 1,4-dihydroxy-2-naphthoate
Step 2 of 2: demethylmenaquinone methyltransferase (EC 2.1.1.163); 2-methoxy-6-polyprenyl-1,4-benzoquinol methylase (EC 2.1.1.201). Genes: ubiE (EOE67_08410, A0A437QZH2)
  a 2-demethylmenaquinol + S-adenosyl-L-methionine = a menaquinol + S-adenosyl-L-homocysteine + H(+) [RHEA:42640]
  a 2-methoxy-6-(all-trans-polyprenyl)benzene-1,4-diol + S-adenosyl-L-methionine = a 5-methoxy-2-methyl-3-(all-trans-polyprenyl)benzene-1,4-diol + S-adenosyl-L-homocysteine + H(+) [RHEA:28286]

Pathway: menaquinone biosynthesis (quinol/quinone metabolism) in Rheinheimera riviphila.
